AMP biosynthesis via de novo pathway in Brachybacterium nesterenkovii

Class: Purine metabolism. Proteins placed by automatic annotation (unreviewed entries).

Sub-pathway: AMP from IMP
Step 1 of 2: adenylosuccinate synthase (EC 6.3.4.4). Genes: purA (FM110_08175, A0A1X6X1J1)
  IMP + L-aspartate + GTP = N(6)-(1,2-dicarboxyethyl)-AMP + GDP + phosphate + 2 H(+) [RHEA:15753]

Not placed at a step:
Other members. Genes: FM110_10885 (A0A1X6X551)
